# Porphyrin metabolism - Dickeya aquatica
KEGG pathway daq00860
Organism: Dickeya aquatica (Prokaryotes > Bacteria > Enterobacteria > Dickeya)
Projected from a reference pathway through KEGG orthologs, so not all of it need apply to this organism.
Class: Metabolism > Metabolism of cofactors and vitamins

Porphyrins are a group of chemical compounds with the backbone ring structure consisting of four linked pyrrole units. Metal complexes of porphyrins, as well as those of corrinoids with the one-carbon shorter ring structure, play important biological roles. They include iron-containing heme, magnesium-containing chlorophyll, nickel-containing coenzyme F430 and cobalt-containing cobamide (such as vitamin B12 coenzyme) as shown in this map.

Heme biosynthesis, plants and bacteria, glutamate => heme (module M00121, complete in this genome)
Step 1: L-Glutamate => L-Glutamyl-tRNA(Glu). tRNA(Glu) + L-Glutamate + ATP <=> L-Glutamyl-tRNA(Glu) + Diphosphate + AMP (R05578, EC 6.1.1.17). Catalysed by glutamyl-tRNA synthetase: gltX (DAQ1742_01035).
Step 2: L-Glutamyl-tRNA(Glu) => (S)-4-Amino-5-oxopentanoate. L-Glutamyl-tRNA(Glu) + NADPH + H+ <=> (S)-4-Amino-5-oxopentanoate + tRNA(Glu) + NADP+ (R04109, EC 1.2.1.70). Catalysed by glutamyl-tRNA reductase: hemA (DAQ1742_02141).
Step 3: (S)-4-Amino-5-oxopentanoate => 5-Aminolevulinate. 5-Aminolevulinate <=> (S)-4-Amino-5-oxopentanoate (R02272, EC 5.4.3.8). Catalysed by glutamate-1-semialdehyde 2,1-aminomutase: hemL (DAQ1742_01017).
Step 4: 5-Aminolevulinate => Porphobilinogen. 2 5-Aminolevulinate <=> Porphobilinogen + 2 H2O (R00036, EC 4.2.1.24). Catalysed by porphobilinogen synthase: hemB (DAQ1742_00261).
Step 5: Porphobilinogen => Hydroxymethylbilane. 4 Porphobilinogen + H2O <=> Hydroxymethylbilane + 4 Ammonia (R00084, EC 2.5.1.61). Catalysed by hydroxymethylbilane synthase: hemC (DAQ1742_04207).
Step 6: Hydroxymethylbilane => Uroporphyrinogen III. Hydroxymethylbilane <=> Uroporphyrinogen III + H2O (R03165, EC 4.2.1.75). Catalysed by uroporphyrinogen-III synthase: hemD (DAQ1742_04208).
Step 7: Uroporphyrinogen III => Coproporphyrinogen III. Uroporphyrinogen III <=> Coproporphyrinogen III + 4 CO2 (R03197, EC 4.1.1.37). Catalysed by uroporphyrinogen decarboxylase: hemE (DAQ1742_00308).
Step 8: Coproporphyrinogen III => Protoporphyrinogen IX. Coproporphyrinogen III + Oxygen <=> Protoporphyrinogen IX + 2 CO2 + 2 H2O (R03220, EC 1.3.3.3). Catalysed by coproporphyrinogen III oxidase: hemF (DAQ1742_00847). Alternatively: Coproporphyrinogen III + 2 S-Adenosyl-L-methionine <=> Protoporphyrinogen IX + 2 CO2 + 2 L-Methionine + 2 5'-Deoxyadenosine (R06895, EC 1.3.98.3). Catalysed by oxygen-independent coproporphyrinogen III oxidase: hemN (DAQ1742_00025).
Step 9: Protoporphyrinogen IX => Protoporphyrin. Protoporphyrinogen IX + 3 Quinone <=> Protoporphyrin + 3 Hydroquinone (R09489, EC 1.3.5.3). Catalysed by menaquinone-dependent protoporphyrinogen oxidase: hemG (DAQ1742_00271).
Step 10: Protoporphyrin => Heme. Protoporphyrin + Fe2+ <=> Heme + 2 H+ (R00310, EC 4.98.1.1). Catalysed by protoporphyrin/coproporphyrin ferrochelatase: hemH (DAQ1742_03127).

Siroheme biosynthesis, glutamyl-tRNA => siroheme (module M00846, complete in this genome)
Step 1: L-Glutamyl-tRNA(Glu) => (S)-4-Amino-5-oxopentanoate. Reaction R04109 (hemA), as in step 2 of module M00121.
Step 2: (S)-4-Amino-5-oxopentanoate => 5-Aminolevulinate. Reaction R02272 (hemL), as in step 3 of module M00121.
Step 3: 5-Aminolevulinate => Porphobilinogen. Reaction R00036 (hemB), as in step 4 of module M00121.
Step 4: Porphobilinogen => Hydroxymethylbilane. Reaction R00084 (hemC), as in step 5 of module M00121.
Step 5: Hydroxymethylbilane => Uroporphyrinogen III. Reaction R03165 (hemD), as in step 6 of module M00121.
Step 6: Uroporphyrinogen III => Precorrin 2. 2 S-Adenosyl-L-methionine + Uroporphyrinogen III <=> 2 S-Adenosyl-L-homocysteine + Precorrin 2 (R03194, EC 2.1.1.107). Catalysed by uroporphyrin-III C-methyltransferase / precorrin-2 dehydrogenase / sirohydrochlorin ferrochelatase: cysG (DAQ1742_03534); uroporphyrin-III C-methyltransferase: nirE (DAQ1742_01398); uroporphyrin-III C-methyltransferase: hemX (DAQ1742_04210).
Step 7: Precorrin 2 => Sirohydrochlorin. Precorrin 2 + NAD+ <=> Sirohydrochlorin + NADH + H+ (R03947, EC 1.3.1.76). Catalysed by uroporphyrin-III C-methyltransferase / precorrin-2 dehydrogenase / sirohydrochlorin ferrochelatase: cysG.
Step 8: Sirohydrochlorin => Siroheme. Siroheme + 2 H+ <=> Fe2+ + Sirohydrochlorin (R02864, EC 4.99.1.4). Catalysed by uroporphyrin-III C-methyltransferase / precorrin-2 dehydrogenase / sirohydrochlorin ferrochelatase: cysG.

Further reactions
* Cob(II)yrinate a,c diamide => Adenosyl cobyrinate a,c diamide. 2 ATP + 2 Cob(II)yrinate a,c diamide + [Reduced NADPH---hemoprotein reductase] <=> 2 Triphosphate + 2 Adenosyl cobyrinate a,c diamide + [Oxidized NADPH---hemoprotein reductase] (R12184, EC 2.5.1.17). Catalysed by cob(I)alamin adenosyltransferase: btuR (DAQ1742_02223).
* Coproporphyrin III => Fe-coproporphyrin III. Fe-coproporphyrin III + 2 H+ <=> Coproporphyrin III + Fe2+ (R11329, EC 4.99.1.9). Catalysed by protoporphyrin/coproporphyrin ferrochelatase: hemH.
* Cob(I)yrinate a,c diamide => Adenosyl cobyrinate a,c diamide. Cob(I)yrinate a,c diamide + ATP <=> Adenosyl cobyrinate a,c diamide + Triphosphate (R05220, EC 2.5.1.17). Catalysed by cob(I)alamin adenosyltransferase: btuR.
* Uroporphyrinogen I => Coproporphyrinogen I. Uroporphyrinogen I <=> Coproporphyrinogen I + 4 CO2 (R04972, EC 4.1.1.37). Catalysed by uroporphyrinogen decarboxylase: hemE.
* Fe2+ => Fe3+. Oxygen + 4 Fe2+ + 4 H+ <=> 4 Fe3+ + 2 H2O (R00078, EC 1.16.3.1). Catalysed by bacterioferritin: bfr (DAQ1742_04053).
* Heme => Heme O. Heme + H2O + trans,trans-Farnesyl diphosphate <=> Heme O + Diphosphate (R07411, EC 2.5.1.141). Catalysed by heme o synthase: cyoE (DAQ1742_03222).
* Cob(I)alamin => Cobamide coenzyme. ATP + Cob(I)alamin <=> Triphosphate + Cobamide coenzyme (R01492, EC 2.5.1.17). Catalysed by cob(I)alamin adenosyltransferase: btuR.
* Cobinamide => Adenosyl cobinamide. ATP + Cobinamide <=> Triphosphate + Adenosyl cobinamide (R07268, EC 2.5.1.17). Catalysed by cob(I)alamin adenosyltransferase: btuR.

Compounds on the reference map, across all species
L-Glutamate; Heme; Glycine; L-Threonine; Cobamide coenzyme; 5-Aminolevulinate; Bilirubin; Biliverdin; Cytochrome c; Cob(II)alamin; Siroheme; Cob(I)alamin; Porphobilinogen; Aquacob(III)alamin; Hydroxymethylbilane; Uroporphyrinogen III; Protoporphyrinogen IX; Hemoglobin; Chlorophyllide; Protoporphyrin; Precorrin 2; Uroporphyrin III; 4,5-Dioxopentanoate; Cyanocobalamin; Protochlorophyllide; L-Glutamyl-tRNA(Glu); Transferrin[Fe(II)]2; Dimethylbenzimidazole; Transferrin[Fe(III)]2; (R)-1-Aminopropan-2-ol; Coproporphyrinogen III; Aminoimidazole ribotide; Magnesium protoporphyrin; (S)-4-Amino-5-oxopentanoate; D-1-Aminopropan-2-ol O-phosphate; Magnesium protoporphyrin monomethyl ester; N1-(5-Phospho-alpha-D-ribosyl)-5,6-dimethylbenzimidazole; Chlorophyll a; Chlorophyll b; Uroporphyrinogen I; Uroporphyrin I; Coproporphyrinogen I; Coproporphyrin I; Coproporphyrin III; Precorrin 3A; Cobyrinate; Cobinamide; alpha-Ribazole; Coenzyme F430; Sirohydrochlorin; Apoferritin; Apotransferrin; Oxyhemoglobin; Myoglobin; Cytochrome a; Catalase; Peroxidase; (3Z)-Phycocyanobilin; Bilirubin beta-diglucuronide; L-Urobilinogen; I-Urobilinogen; D-Urobilinogen; L-Urobilin; Urobilin; D-Urobilin; Pheophytin a; Bacteriopheophytin; (3Z)-Phycoerythrobilin; (3Z)-Phytochromobilin; Precorrin 6Y; Precorrin 6X; Hydrogenobyrinate; Precorrin 3B; Precorrin 4; Precorrin 8X; Precorrin 5; Hydrogenobyrinate a,c diamide; Cob(II)yrinate a,c diamide; Cob(I)yrinate a,c diamide; Adenosyl cobyrinate a,c diamide; Adenosyl cobyrinate hexaamide; Adenosyl cobinamide; Adenosyl cobinamide phosphate; Adenosine-GDP-cobinamide; Bacteriochlorophyll a; Bacteriochlorophyll b; Cobalt-sirohydrochlorin; Cobalt-precorrin 4; Cobalt-precorrin 6; Cobalt-dihydro-precorrin 6; Cobalt-precorrin 8; 15,16-Dihydrobiliverdin; 13(1)-Hydroxy-magnesium-protoporphyrin IX 13-monomethyl ester; 13(1)-Oxo-magnesium-protoporphyrin IX 13-monomethyl ester; Divinylprotochlorophyllide; Divinyl chlorophyllide a; Divinylchlorophyll a; Zn-Bacteriochlorophyll a; L-Threonine O-3-phosphate; Fe2+; Fe3+; Heme A; Heme O; Cobalt-precorrin 5A; Cobalt-precorrin 5B; Cobalt-precorrin 7; 7(1)-Hydroxychlorophyllide a; Chlorophyllide b; Cobalt-factor III; Pheophorbide a; Red chlorophyll catabolite; Pyropheophorbide a; Primary fluorescent chlorophyll catabolite; 7(1)-Hydroxychlorophyll a; 3-Vinylbacteriochlorophyllide a; 3-Hydroxyethylbacteriochlorophyllide a; 3-Hydroxyethylchlorophyllide a; Bacteriochlorophyllide a; Bacteriochlorophyllide b; 8-Ethyl-12-methyl-3-vinylbacteriochlorophyllide d; Bacteriochlorophyllide d; Bacteriochlorophyllide c; Bacteriochlorophyll d; Bacteriochlorophyll c; Ferritin; 5-Oxo-delta-bilirubin; Geranylgeranyl bacteriochlorophyllide a; Fe-coproporphyrin III; 8,12-Diethyl-3-vinylbacteriochlorophyllide d; 12-Ethyl-8-propyl-3-vinylbacteriochlorophyllide d; 12-Ethyl-8-isobutyl-3-vinylbacteriochlorophyllide d; 8-Ethyl-12-methylbacteriochlorophyllide d; 8,12-Diethylbacteriochlorophyllide d; 12-Ethyl-8-propylbacteriochlorophyllide d; 12-Ethyl-8-isobutylbacteriochlorophyllide d; Geranylgeranyl bacteriochlorophyllide b; Nickel-sirohydrochlorin; Nickel-sirohydrochlorin a,c-diamide; 15,17(3)-Seco-F430-17(3)-acid; Bacteriochlorophyllide e; Biliverdin-IX-delta; Biliverdin-IX-beta; 5-Hydroxybenzimidazole; 12,18-Didecarboxysiroheme; Dihydro-heme d1; Heme d1; 5-Methoxybenzimidazole; 5-Methoxy-6-methylbenzimidazole

Modules complete in this genome
* Heme biosynthesis, plants and bacteria, glutamate => heme (M00121)
* Siroheme biosynthesis, glutamyl-tRNA => siroheme (M00846)

Related pathways
* Purine metabolism; Alanine, aspartate and glutamate metabolism; Glycine, serine and threonine metabolism; Riboflavin metabolism
